Path2Models BMID000000141402: Reactions with no subsystem (part 2 of 11)
Organism: Burkholderia sp. (strain 383)
1063 reactions and 1379 genes.

87. MNXR20180_i, EC 1.3.8.1
   crotonoyl-CoA(4-) + a reduced electron-transfer flavoprotein ⇌ an oxidized electron-transfer flavoprotein + butanoyl-CoA  (intracellular)

88. MNXR19295_i, EC 1.5.8.2
   H2O + an oxidized electron-transfer flavoprotein + trimethylamine ⇌ a reduced electron-transfer flavoprotein + formaldehyde + dimethylaminium  (intracellular)
   Genes: MetaCyc_GHLS_7221_MONOMER

89. MNXR36760_i, EC 1.3.8.5
   an oxidized electron-transfer flavoprotein + 2-methylbutanoyl-CoA ⇌ a reduced electron-transfer flavoprotein + 2-methylbut-2-enoyl-CoA  (intracellular)

90. MNXR63858_i, EC 1.3.8.4
   an oxidized electron-transfer flavoprotein + isovaleryl-CoA ⇌ a reduced electron-transfer flavoprotein + 3-methylcrotonyl-CoA  (intracellular)
   Genes: MetaCyc_GHLS_3841_MONOMER

91. MNXR62459_i, EC 1.3.8.7
   an oxidized electron-transfer flavoprotein + a medium-chain 2,3,4-saturated fatty acyl CoA ⇌ a reduced electron-transfer flavoprotein + a medium-chain trans-2,3-dehydroacyl-CoA  (intracellular)
   Genes: MetaCyc_GHLS_6827_MONOMER or MetaCyc_GHLS_6828_MONOMER or MetaCyc_GHLS_6956_MONOMER or MetaCyc_GHLS_7166_MONOMER or MetaCyc_GHLS_7210_MONOMER or MetaCyc_GHLS_7211_MONOMER or MetaCyc_GHLS_7229_MONOMER or MetaCyc_GHLS_7230_MONOMER or MetaCyc_GHLS_7268_MONOMER or MetaCyc_GHLS_7374_MONOMER or MetaCyc_GHLS_7381_MONOMER or MetaCyc_GHLS_7413_MONOMER or MetaCyc_GHLS_7509_MONOMER or MetaCyc_GHLS_7576_MONOMER or MetaCyc_GHLS_7583_MONOMER or MetaCyc_GHLS_7584_MONOMER or MetaCyc_GHLS_7642_MONOMER or MetaCyc_GHLS_7796_MONOMER or MetaCyc_GHLS_7799_MONOMER or MetaCyc_GHLS_3559_MONOMER or MetaCyc_GHLS_3727_MONOMER or MetaCyc_GHLS_4133_MONOMER or MetaCyc_GHLS_4815_MONOMER or MetaCyc_GHLS_4832_MONOMER or MetaCyc_GHLS_4856_MONOMER or MetaCyc_GHLS_4857_MONOMER or MetaCyc_GHLS_4860_MONOMER or MetaCyc_GHLS_4861_MONOMER or MetaCyc_GHLS_4986_MONOMER or MetaCyc_GHLS_5173_MONOMER or MetaCyc_GHLS_5224_MONOMER or MetaCyc_GHLS_5905_MONOMER or MetaCyc_GHLS_5921_MONOMER or MetaCyc_GHLS_6064_MONOMER or MetaCyc_GHLS_6456_MONOMER or MetaCyc_GHLS_120_MONOMER or MetaCyc_GHLS_748_MONOMER or MetaCyc_GHLS_1026_MONOMER or MetaCyc_GHLS_1330_MONOMER or MetaCyc_GHLS_1680_MONOMER or MetaCyc_GHLS_2345_MONOMER or MetaCyc_GHLS_2442_MONOMER or MetaCyc_GHLS_2443_MONOMER or MetaCyc_GHLS_2936_MONOMER or MetaCyc_GHLS_3108_MONOMER or MetaCyc_GHLS_3109_MONOMER

92. MNXR61857_i, EC 1.3.8.-
   an oxidized electron-transfer flavoprotein + a 2,3,4-saturated fatty acyl CoA ⇌ a reduced electron-transfer flavoprotein + a trans-2-enoyl-CoA  (intracellular)
   Genes: MetaCyc_GHLS_6827_MONOMER or MetaCyc_GHLS_6828_MONOMER or MetaCyc_GHLS_6956_MONOMER or MetaCyc_GHLS_7166_MONOMER or MetaCyc_GHLS_7210_MONOMER or MetaCyc_GHLS_7211_MONOMER or MetaCyc_GHLS_7229_MONOMER or MetaCyc_GHLS_7230_MONOMER or MetaCyc_GHLS_7268_MONOMER or MetaCyc_GHLS_7374_MONOMER or MetaCyc_GHLS_7381_MONOMER or MetaCyc_GHLS_7413_MONOMER or MetaCyc_GHLS_7509_MONOMER or MetaCyc_GHLS_7576_MONOMER or MetaCyc_GHLS_7583_MONOMER or MetaCyc_GHLS_7584_MONOMER or MetaCyc_GHLS_7642_MONOMER or MetaCyc_GHLS_7796_MONOMER or MetaCyc_GHLS_7799_MONOMER or MetaCyc_GHLS_3559_MONOMER or MetaCyc_GHLS_3727_MONOMER or MetaCyc_GHLS_4133_MONOMER or MetaCyc_GHLS_4815_MONOMER or MetaCyc_GHLS_4832_MONOMER or MetaCyc_GHLS_4856_MONOMER or MetaCyc_GHLS_4857_MONOMER or MetaCyc_GHLS_4860_MONOMER or MetaCyc_GHLS_4861_MONOMER or MetaCyc_GHLS_4986_MONOMER or MetaCyc_GHLS_5173_MONOMER or MetaCyc_GHLS_5224_MONOMER or MetaCyc_GHLS_5905_MONOMER or MetaCyc_GHLS_5921_MONOMER or MetaCyc_GHLS_6064_MONOMER or MetaCyc_GHLS_6456_MONOMER or MetaCyc_GHLS_120_MONOMER or MetaCyc_GHLS_748_MONOMER or MetaCyc_GHLS_1026_MONOMER or MetaCyc_GHLS_1330_MONOMER or MetaCyc_GHLS_1680_MONOMER or MetaCyc_GHLS_2345_MONOMER or MetaCyc_GHLS_2442_MONOMER or MetaCyc_GHLS_2443_MONOMER or MetaCyc_GHLS_2936_MONOMER or MetaCyc_GHLS_3108_MONOMER or MetaCyc_GHLS_3109_MONOMER

93. MNXR61470_i, EC 1.5.5.1
   a reduced electron-transfer flavoprotein + L-glutamine residue ⇌ an ubiquinol + an oxidized electron-transfer flavoprotein  (intracellular)
   Genes: MetaCyc_GHLS_1463_MONOMER or MetaCyc_GHLS_6957_MONOMER

94. MNXR63948_i, EC 1.3.5.2, 1.3.99.11
   (S)-dihydroorotate + L-glutamine residue ⇌ an ubiquinol + orotate  (intracellular)
   Genes: MetaCyc_GHLS_1558_MONOMER

95. MNXR64189_i, EC 1.3.5.1
   succinate(2-) + L-glutamine residue ⇌ an ubiquinol + fumarate(2-)  (intracellular)
   Genes: MetaCyc_GHLS_5568_MONOMER or MetaCyc_GHLS_5569_MONOMER or MetaCyc_GHLS_5570_MONOMER or MetaCyc_GHLS_5571_MONOMER

96. MNXR62045_i, EC 1.6.5.3
   5 H(+) + NADH(2-) + L-glutamine residue ⇌ 4 H(+) + an ubiquinol + NAD(+)  (intracellular)
   Genes: MetaCyc_GHLS_2447_MONOMER or MetaCyc_GHLS_2448_MONOMER or MetaCyc_GHLS_2450_MONOMER or MetaCyc_GHLS_2451_MONOMER or MetaCyc_GHLS_2452_MONOMER or MetaCyc_GHLS_2453_MONOMER or MetaCyc_GHLS_2454_MONOMER or MetaCyc_GHLS_2456_MONOMER or MetaCyc_GHLS_2457_MONOMER or MetaCyc_GHLS_2458_MONOMER or MetaCyc_GHLS_2459_MONOMER or MetaCyc_GHLS_2460_MONOMER

97. MNXR62394_i, EC 1.2.5.1
   H2O + pyruvate + L-glutamine residue ⇌ CO(2) + an ubiquinol + acetate  (intracellular)
   Genes: MetaCyc_GHLS_6279_MONOMER

98. MNXR21696_i, EC 2.1.1.64
   H(+) + an ubiquinol + S-adenosyl-L-homocysteine ⇌ S-adenosyl-L-methionine + a demethylated ubiquinol  (intracellular)
   Genes: MetaCyc_GHLS_5095_MONOMER or MetaCyc_GHLS_1000_MONOMER

99. S-Adenosyl-L-methionine:histone-L-lysine N6-methyltransferase (MNXR37151_i), EC 2.1.1.43
   H(+) + histone N6-methyl-L-lysine + S-adenosyl-L-homocysteine ⇌ S-adenosyl-L-methionine + histone-L-lysine  (intracellular)
   Genes: MetaCyc_GHLS_77_MONOMER
   KEGG R03938

100. MNXR9218_i, EC 2.1.1.195
   2 H(+) + S-adenosyl-L-homocysteine + cobalt-precorrin-6A ⇌ S-adenosyl-L-methionine + cobalt-precorrin-5B  (intracellular)
   Genes: MetaCyc_GHLS_1691_MONOMER

101. MNXR9226_i, EC 3.7.1.12
   H2O + cobalt-precorrin-5A ⇌ H(+) + cobalt-precorrin-5B + acetaldehyde  (intracellular)

102. MNXR23047_i, EC 1.2.3.1
   H2O + dioxygen + acetaldehyde ⇌ H(+) + hydrogen peroxide + acetate  (intracellular)

103. citrate oxaloacetate-lyase (forming acetate from the pro-S carboxymethyl group of citrate) (MNXR1171_i), EC 4.1.3.6
   citrate ⇌ acetate + oxaloacetate  (intracellular)
   Genes: Bcep18194_B1721 or Bcep18194_B2155 or Bcep18194_B2641 or Bcep18194_C7154 or Bcep18194_C7288 or Bcep18194_C7302 or Bcep18194_B1148 or Bcep18194_B2147 or Bcep18194_C6702 or MetaCyc_GHLS_7372_MONOMER or MetaCyc_GHLS_7386_MONOMER
   KEGG R00362

104. O3-acetyl-L-serine:thiosulfate 2-amino-2-carboxyethyltransferase (reducing, L-cysteine-forming) (MNXR15807_i), EC 2.5.1.47, 2.5.1.49, 4.2.99.8
   H(+) + thioredoxin + trioxidosulfanidosulfate(1-) + O-acetyl-L-serine zwitterion ⇌ thioredoxin disulfide + acetate + L-cysteine zwitterion + HSO(3)(-)  (intracellular)
   Genes: Bcep18194_A4168 or Bcep18194_A5010 or Bcep18194_B2422
   KEGG R04859

105. malonate carboxy-lyase (biotin-independent/biotin-dependent) (MNXR8903_i), EC 4.1.1.88, 4.1.1.89
   H(+) + malonate(2-) ⇌ CO(2) + acetate  (intracellular)
   Genes: MetaCyc_GHLS_1268_MONOMER or MetaCyc_GHLS_1270_MONOMER
   KEGG R09483

106. (E)-Glutaconate CoA-transferase (MNXR8462_i), EC 2.8.3.12
   acetate + trans-glutaconyl-CoA ⇌ acetyl-CoA(4-) + (E)-glutaconate(2-)  (intracellular)
   Genes: MetaCyc_GHLS_4851_MONOMER
   KEGG R03884

107. MNXR4886_i, EC 2.3.1.57
   H(+) + CoA + N(1)-acetylspermidine ⇌ spermidine(3+) + acetyl-CoA(4-)  (intracellular)
   Genes: MetaCyc_GHLS_2621_MONOMER

108. MNXR63875_i, EC 6.4.1.2
   a biotinylated [BCCP dimer] + malonyl-CoA ⇌ a carboxylated-biotinylated [BCCP dimer] + acetyl-CoA(4-)  (intracellular)
   Genes: MetaCyc_GHLS_5541_MONOMER or MetaCyc_GHLS_528_MONOMER or MetaCyc_GHLS_529_MONOMER or MetaCyc_GHLS_2257_MONOMER or MetaCyc_GHLS_3171_MONOMER

109. MNXR20175_i, EC 6.3.4.14
   H(+) + a carboxylated-biotinylated [BCCP dimer] + ADP + phosphate ⇌ ATP + bicarbonate + a biotinylated [BCCP dimer]  (intracellular)

110. MNXR62331_i, EC 1.2.1.27
   H(+) + NADH(2-) + bicarbonate + propanoyl-CoA ⇌ CoA + H2O + NAD(+) + (S)-methylmalonate semialdehyde  (intracellular)

111. RXN-14056
   (R)-methylmalonate-semialdehyde ⇌ (S)-methylmalonate semialdehyde  (intracellular)

112. L-Histidinol:NAD+ oxidoreductase (MNXR2968_i), EC 1.1.1.23
   3 H(+) + 2 NADH(2-) + L-histidine zwitterion ⇌ L-histidinol(1+) + H2O + 2 NAD(+)  (intracellular)
   Genes: Bcep18194_A3523 or MetaCyc_GHLS_357_MONOMER
   KEGG R01158

113. MNXR37719_i, EC 1.5.1.-
   5,6,7,8-tetrahydrobiopterin + NAD(+) ⇌ H(+) + NADH(2-) + 7,8-dihydrobiopterin  (intracellular)

114. MNXR37718_i, EC 4.2.1.96
   4a-hydroxytetrahydrobiopterin ⇌ H2O + 7,8-dihydrobiopterin  (intracellular)
   Genes: MetaCyc_GHLS_81_MONOMER

115. MNXR62610_i, EC 1.1.1.35
   H(+) + NADH(2-) + 3-oxodecanoyl-CoA ⇌ (S)-3-hydroxydecanoyl-CoA + NAD(+)  (intracellular)
   Genes: MetaCyc_GHLS_4736_MONOMER or MetaCyc_GHLS_5909_MONOMER or MetaCyc_GHLS_2071_MONOMER or MetaCyc_GHLS_2767_MONOMER or MetaCyc_GHLS_2935_MONOMER or MetaCyc_GHLS_3110_MONOMER or MetaCyc_GHLS_6735_MONOMER or MetaCyc_GHLS_6959_MONOMER or MetaCyc_GHLS_7201_MONOMER or MetaCyc_GHLS_7270_MONOMER

116. MNXR62629_i, EC 1.1.1.35
   H(+) + NADH(2-) + 3-oxohexanoyl-CoA ⇌ (S)-3-hydroxyhexanoyl-CoA + NAD(+)  (intracellular)
   Genes: MetaCyc_GHLS_4736_MONOMER or MetaCyc_GHLS_5909_MONOMER or MetaCyc_GHLS_2071_MONOMER or MetaCyc_GHLS_2767_MONOMER or MetaCyc_GHLS_2935_MONOMER or MetaCyc_GHLS_3110_MONOMER or MetaCyc_GHLS_6735_MONOMER or MetaCyc_GHLS_6959_MONOMER or MetaCyc_GHLS_7201_MONOMER or MetaCyc_GHLS_7270_MONOMER

117. MNXR21331_i, EC 1.1.1.35
   H(+) + NADH(2-) + 4-hydroxybenzoyl-acetyl-CoA ⇌ 3-(4-hydroxyphenyl)-3-hydroxy-propionyl-CoA + NAD(+)  (intracellular)
   Genes: MetaCyc_GHLS_6873_MONOMER or MetaCyc_GHLS_6877_MONOMER or MetaCyc_GHLS_4736_MONOMER or MetaCyc_GHLS_5909_MONOMER or MetaCyc_GHLS_2071_MONOMER or MetaCyc_GHLS_2767_MONOMER or MetaCyc_GHLS_2935_MONOMER or MetaCyc_GHLS_3110_MONOMER or MetaCyc_GHLS_6735_MONOMER or MetaCyc_GHLS_6959_MONOMER or MetaCyc_GHLS_7201_MONOMER or MetaCyc_GHLS_7270_MONOMER

118. MNXR21330_i, EC 4.2.1.17
   H2O + 4-coumaroyl-CoA ⇌ 3-(4-hydroxyphenyl)-3-hydroxy-propionyl-CoA  (intracellular)
   Genes: MetaCyc_GHLS_3463_MONOMER or MetaCyc_GHLS_3562_MONOMER or MetaCyc_GHLS_3564_MONOMER or MetaCyc_GHLS_3843_MONOMER or MetaCyc_GHLS_4137_MONOMER or MetaCyc_GHLS_4138_MONOMER or MetaCyc_GHLS_4738_MONOMER or MetaCyc_GHLS_4853_MONOMER or MetaCyc_GHLS_4855_MONOMER or MetaCyc_GHLS_5385_MONOMER or MetaCyc_GHLS_5993_MONOMER or MetaCyc_GHLS_463_MONOMER or MetaCyc_GHLS_466_MONOMER or MetaCyc_GHLS_1565_MONOMER or MetaCyc_GHLS_2438_MONOMER or MetaCyc_GHLS_2933_MONOMER or MetaCyc_GHLS_3143_MONOMER or MetaCyc_GHLS_6822_MONOMER or MetaCyc_GHLS_6825_MONOMER or MetaCyc_GHLS_7200_MONOMER or MetaCyc_GHLS_7212_MONOMER or MetaCyc_GHLS_7364_MONOMER

119. MNXR22345_i, EC 1.1.1.35
   H(+) + NADH(2-) + 3-[(3aS,4S,5R,7aS)-5-hydroxy-7a-methyl-1-oxo-octahydro-1H-inden-4-yl]-3-oxopropanoyl-CoA ⇌ NAD(+) + 3-[(3aS,4S,5R,7aS)-5-hydroxy-7a-methyl-1-oxo-octahydro-1H-inden-4-yl]-3-hydroxypropanoyl-CoA  (intracellular)
   Genes: MetaCyc_GHLS_6873_MONOMER or MetaCyc_GHLS_6877_MONOMER or MetaCyc_GHLS_4736_MONOMER or MetaCyc_GHLS_5909_MONOMER or MetaCyc_GHLS_2071_MONOMER or MetaCyc_GHLS_2767_MONOMER or MetaCyc_GHLS_2935_MONOMER or MetaCyc_GHLS_3110_MONOMER or MetaCyc_GHLS_6735_MONOMER or MetaCyc_GHLS_6959_MONOMER or MetaCyc_GHLS_7201_MONOMER or MetaCyc_GHLS_7270_MONOMER

120. MNXR22344_i, EC 4.2.1.-
   H2O + (2E)-3-[(3aS,4S,5R,7aS)-5-hydroxy-7a-methyl-1-oxo-octahydro-1H-inden-4-yl]prop-2-enoyl-CoA ⇌ 3-[(3aS,4S,5R,7aS)-5-hydroxy-7a-methyl-1-oxo-octahydro-1H-inden-4-yl]-3-hydroxypropanoyl-CoA  (intracellular)

121. MNXR62429_i, EC 1.1.1.35
   H(+) + NADH(2-) + acetoacetyl-CoA ⇌ (S)-3-hydroxybutanoyl-CoA(4-) + NAD(+)  (intracellular)
   Genes: MetaCyc_GHLS_4736_MONOMER or MetaCyc_GHLS_5909_MONOMER or MetaCyc_GHLS_2071_MONOMER or MetaCyc_GHLS_2767_MONOMER or MetaCyc_GHLS_2935_MONOMER or MetaCyc_GHLS_3110_MONOMER or MetaCyc_GHLS_6735_MONOMER or MetaCyc_GHLS_6959_MONOMER or MetaCyc_GHLS_7201_MONOMER or MetaCyc_GHLS_7270_MONOMER

122. MNXR61626_i, EC 1.1.1.157
   H(+) + NADPH + acetoacetyl-CoA ⇌ (S)-3-hydroxybutanoyl-CoA(4-) + NADP(+)  (intracellular)
   Genes: MetaCyc_GHLS_4031_MONOMER or MetaCyc_GHLS_4814_MONOMER or MetaCyc_GHLS_1262_MONOMER or MetaCyc_GHLS_7782_MONOMER

123. n-alkanal:NADP+ 2-oxidoreductase (MNXR60398_i), EC 1.3.1.74
   H(+) + a 2-alkenal + NADPH ⇌ an n-alkanal + NADP(+)  (intracellular)
   Genes: MetaCyc_GHLS_4970_MONOMER or MetaCyc_GHLS_4993_MONOMER or MetaCyc_GHLS_5024_MONOMER or MetaCyc_GHLS_5711_MONOMER
   KEGG R07350

124. RXN-13991
   a 7,8-dihydroxy-long-chain acyl-[acp]: + dioxygen + a reduced flavodoxin ⇌ 7-oxoheptanoyl-[acyl-carrier-protein]: + an n-alkanal + 2 H2O + an oxidized flavodoxin  (intracellular)

125. RXN-13834
   acyl-[acyl-carrier protein] + 2 a reduced flavodoxin + 3 dioxygen ⇌ a pimelyl-[acp] + an n-alkanal + 2 an oxidized flavodoxin + 3 H2O + H(+)  (intracellular)

126. RXN-13837
   7-oxoheptanoyl-[acyl-carrier-protein]: + an oxidized flavodoxin + H2O ⇌ a pimelyl-[acp] + a reduced flavodoxin + H(+)  (intracellular)

127. MNXR21513_i, EC 3.1.1.85
   H(+) + a pimelyl-[acp] + methanol ⇌ a pimelyl-[acp] methyl ester + H2O  (intracellular)

128. MNXR21512_i, EC 1.3.1.10
   H(+) + an enoylpimelyl-[acp] methyl ester + NADPH ⇌ a pimelyl-[acp] methyl ester + NADP(+)  (intracellular)

129. MNXR23876_i, EC 1.3.1.39
   H(+) + NADPH + a trans dodec-2-enoyl-[acp] ⇌ NADP(+) + a dodecanoyl-[acp]  (intracellular)

130. MNXR23952_i, EC 1.3.1.9
   H(+) + NADH(2-) + a trans dodec-2-enoyl-[acp] ⇌ a dodecanoyl-[acp] + NAD(+)  (intracellular)

131. MNXR23444_i, EC 1.14.99.40
   H(+) + NADH(2-) + FMNH2 + dioxygen ⇌ 5,6-dimethylbenzimidazole + D-erythrose 4-phosphate(2-) + unknown + NAD(+)  (intracellular)
   Genes: MetaCyc_GHLS_759_MONOMER

132. MNXR24134_i
   selenophosphate + tRNA containing 5-methylaminomethyl-2-thiouridylate ⇌ tRNA containing 5-methylaminomethyl-2-selenouridine + unknown  (intracellular)
   Genes: MetaCyc_GHLS_1594_MONOMER

133. MNXR22324_i, EC 1.1.1.35
   H(+) + NADH(2-) + 3,22-dioxochol-4-en-24-oyl-CoA ⇌ NAD(+) + 22-hydroxy-3-oxochol-4-en-24-oyl-CoA  (intracellular)
   Genes: MetaCyc_GHLS_6873_MONOMER or MetaCyc_GHLS_6877_MONOMER or MetaCyc_GHLS_4736_MONOMER or MetaCyc_GHLS_5909_MONOMER or MetaCyc_GHLS_2071_MONOMER or MetaCyc_GHLS_2767_MONOMER or MetaCyc_GHLS_2935_MONOMER or MetaCyc_GHLS_3110_MONOMER or MetaCyc_GHLS_6735_MONOMER or MetaCyc_GHLS_6959_MONOMER or MetaCyc_GHLS_7201_MONOMER or MetaCyc_GHLS_7270_MONOMER

134. MNXR5375_i, EC 1.1.1.9
   H(+) + NADH(2-) + D-xylulose ⇌ xylitol + NAD(+)  (intracellular)
   Genes: MetaCyc_GHLS_6489_MONOMER

135. FADH2:NAD+ oxidoreductase (MNXR55357_i), EC 1.5.1.37, 1.5.1.45
   2 H(+) + NADH(2-) + FAD ⇌ H(+) + FADH2 + NAD(+)  (intracellular)
   Genes: MetaCyc_GHLS_5927_MONOMER
   KEGG R09748

136. MNXR22320_i, EC 1.1.1.35
   H(+) + NADH(2-) + 3,24-dioxocholest-4-en-26-oyl-CoA ⇌ NAD(+) + 24-hydroxy-3-oxocholest-4-en-26-oyl-CoA  (intracellular)
   Genes: MetaCyc_GHLS_6873_MONOMER or MetaCyc_GHLS_6877_MONOMER or MetaCyc_GHLS_4736_MONOMER or MetaCyc_GHLS_5909_MONOMER or MetaCyc_GHLS_2071_MONOMER or MetaCyc_GHLS_2767_MONOMER or MetaCyc_GHLS_2935_MONOMER or MetaCyc_GHLS_3110_MONOMER or MetaCyc_GHLS_6735_MONOMER or MetaCyc_GHLS_6959_MONOMER or MetaCyc_GHLS_7201_MONOMER or MetaCyc_GHLS_7270_MONOMER

137. MNXR63156_i, EC 1.2.1.10
   H(+) + NADH(2-) + isobutyryl-CoA ⇌ CoA + isobutyraldehyde + NAD(+)  (intracellular)
   Genes: MetaCyc_GHLS_4606_MONOMER or MetaCyc_GHLS_4877_MONOMER or MetaCyc_GHLS_6381_MONOMER or MetaCyc_GHLS_7729_MONOMER

138. MNXR22890_i, EC 1.1.1.1
   H(+) + NADH(2-) + isobutyraldehyde ⇌ isobutanol + NAD(+)  (intracellular)
   Genes: MetaCyc_GHLS_5496_MONOMER or MetaCyc_GHLS_5972_MONOMER or MetaCyc_GHLS_6857_MONOMER

139. MNXR61625_i
   CoA + 2-oxoglutarate + NAD(+) ⇌ NADH(2-) + CO(2) + succinyl-CoA  (intracellular)
   Genes: MetaCyc_GHLS_1508_MONOMER

140. MNXR61630_i, EC 2.8.3.5
   3-oxo monocarboxylic acid + succinyl-CoA ⇌ 3-oxo-fatty acyl-CoA(4-) + succinate(2-)  (intracellular)
   Genes: MetaCyc_GHLS_4852_MONOMER or MetaCyc_GHLS_1467_MONOMER

141. MNXR61995_i, EC 2.3.1.16
   CoA + 3-oxo-fatty acyl-CoA(4-) ⇌ acetyl-CoA(4-) + a 2,3,4-saturated fatty acyl CoA  (intracellular)
   Genes: MetaCyc_GHLS_4864_MONOMER or MetaCyc_GHLS_6519_MONOMER or MetaCyc_GHLS_1943_MONOMER or MetaCyc_GHLS_6958_MONOMER or MetaCyc_GHLS_7643_MONOMER

142. MNXR61858_i, EC 6.2.1.3
   diphosphate(3-) + AMP + a 2,3,4-saturated fatty acyl CoA ⇌ CoA + ATP + a 2,3,4-saturated fatty acid  (intracellular)
   Genes: MetaCyc_GHLS_3465_MONOMER or MetaCyc_GHLS_1533_MONOMER or MetaCyc_GHLS_6885_MONOMER or MetaCyc_GHLS_6897_MONOMER

143. MNXR64144_i, EC 1.2.1.-
   H2O + fatty aldehyde + NAD(+) ⇌ 2 H(+) + NADH(2-) + a 2,3,4-saturated fatty acid  (intracellular)

144. MNXR64197_i, EC 3.1.2.2
   H2O + a 2,3,4-saturated fatty acyl CoA ⇌ H(+) + CoA + a 2,3,4-saturated fatty acid  (intracellular)

145. MNXR22908_i, EC 1.1.1.1
   H(+) + NADH(2-) + 2-methylbutanal ⇌ 2-methylbutan-1-ol + NAD(+)  (intracellular)
   Genes: MetaCyc_GHLS_5496_MONOMER or MetaCyc_GHLS_5972_MONOMER or MetaCyc_GHLS_6857_MONOMER

146. MNXR22689_i, EC 1.1.1.1
   H(+) + NADH(2-) + 3-indoleglycolaldehyde ⇌ NAD(+) + indole-3-glycol  (intracellular)
   Genes: MetaCyc_GHLS_5496_MONOMER or MetaCyc_GHLS_5972_MONOMER or MetaCyc_GHLS_6857_MONOMER

147. MNXR64215_i, EC 1.1.1.-
   H2O + 2 NAD(+) + UDP-N-acetyl-alpha-D-mannosamine ⇌ 3 H(+) + 2 NADH(2-) + UDP-N-acetyl-beta-D-mannosaminouronate  (intracellular)
   Genes: MetaCyc_GHLS_4285_MONOMER

148. MNXR56888_i, EC 2.4.1.180
   H(+) + UDP + beta-D-ManNAcA-(1->4)-alpha-D-GlcNAc-1-diphospho-ditrans,octacis-undecaprenol ⇌ N-acetyl-D-glucosaminyldiphospho-ditrans,octacis-undecaprenol + UDP-N-acetyl-beta-D-mannosaminouronate  (intracellular)

149. UDP-N-acetyl-D-glucosamine:undecaprenyl-phosphate N-acetyl-D-glucosamine phosphotransferase (MNXR39721_i), EC 2.7.8.33
   UDP-N-acetyl-alpha-D-glucosamine(2-) + ditrans,octacis-undecaprenyl phosphate ⇌ N-acetyl-D-glucosaminyldiphospho-ditrans,octacis-undecaprenol + UMP(2-)  (intracellular)
   KEGG R08856

150. MNXR62269_i, EC 2.7.8.-
   UDP-N-acetylmuramoyl-L-alanyl-D-glutamyl-6-carboxy-L-lysyl-D-alanyl-D-alanine + trans,octacis-decaprenyl phosphate ⇌ N-acetylmuramoyl-pentapeptide-diphospho-decaprenol + UMP(2-)  (intracellular)
   Genes: MetaCyc_GHLS_482_MONOMER

151. MNXR62270_i, EC 2.4.1.227
   H(+) + N-acetylglucosamine--N-acetylmuramyl-(pentapeptide) pyrophosphoryl-decaprenol + UDP ⇌ N-acetylmuramoyl-pentapeptide-diphospho-decaprenol + UDP-N-acetyl-alpha-D-glucosamine(2-)  (intracellular)
   Genes: MetaCyc_GHLS_485_MONOMER

152. MNXR62354_i, EC 2.4.1.227
   H(+) + N-acetylmuramoyl-L-alanyl-D-glutamyl-L-lysyl-D-alanine-diphosphoundecaprenyl-N-acetylglucosamine + UDP ⇌ N-acetylmuramoyl-L-alanyl-γ-D-glutamyl-L-lysyl- D-alanyl-diphosphoundecaprenol + UDP-N-acetyl-alpha-D-glucosamine(2-)  (intracellular)
   Genes: MetaCyc_GHLS_485_MONOMER

153. MNXR37391_i, EC 2.7.8.13
   ditrans,octacis-undecaprenyl phosphate + UDP-N-acetylmuramoyl-L-alanyl-γ-D-glutamyl-L-lysyl-D-alanine ⇌ N-acetylmuramoyl-L-alanyl-γ-D-glutamyl-L-lysyl- D-alanyl-diphosphoundecaprenol + UMP(2-)  (intracellular)
   Genes: MetaCyc_GHLS_482_MONOMER or MetaCyc_GHLS_825_MONOMER

154. MNXR36198_i, EC 2.7.8.13
   UDP-N-acetylmuramoyl-L-alanyl-gamma-D-glutamyl-L-lysyl-D-alanyl-D-alanine(3-) + ditrans,octacis-undecaprenyl phosphate ⇌ undecaprenyldiphosphonato-N-acetylmuramoyl-L-alanyl-D-gamma-glutamyl-L-lysyl-D-alanyl-D-alanine + UMP(2-)  (intracellular)
   Genes: MetaCyc_GHLS_482_MONOMER or MetaCyc_GHLS_825_MONOMER

155. RXN-14025
   UMP(2-) + H2O ⇌ uridine + phosphate  (intracellular)

156. MNXR6175_i, EC 3.2.2.3
   H2O + uridine ⇌ uracil + aldehydo-D-ribose  (intracellular)

157. MNXR5507_i, EC 3.2.2.-
   H2O + cytidine ⇌ aldehydo-D-ribose + cytosine  (intracellular)

158. MNXR20463_i, EC 3.2.2.2
   H2O + inosine ⇌ aldehydo-D-ribose + hypoxanthine  (intracellular)

159. MNXR62118_i, EC 2.7.1.15
   H(+) + ADP + D-ribose 5-phosphate ⇌ aldehydo-D-ribose + ATP  (intracellular)
   Genes: MetaCyc_GHLS_1613_MONOMER or MetaCyc_GHLS_6990_MONOMER or MetaCyc_GHLS_7707_MONOMER

160. MNXR24255_i
   beta-D-ribose ⇌ aldehydo-D-ribose  (intracellular)

161. MNXR20082_i, EC 3.2.2.7
   H2O + adenosine ⇌ adenine + aldehydo-D-ribose  (intracellular)

162. MNXR24171_i, EC 3.2.2.1
   H2O + xanthosine ⇌ aldehydo-D-ribose + 9H-xanthine  (intracellular)
   Genes: MetaCyc_GHLS_3804_MONOMER

163. MNXR37246_i, EC 3.2.2.1
   H2O + purine ribonucleoside ⇌ aldehydo-D-ribose + purine nucleobase  (intracellular)
   Genes: MetaCyc_GHLS_3804_MONOMER

164. MNXR24172_i, EC 3.2.2.1
   H2O + guanosine ⇌ aldehydo-D-ribose + guanine  (intracellular)

165. MNXR63854_i, EC 2.4.2.29
   7-ammoniomethyl-7-deazaguanine + a guanine34 in tRNA ⇌ a 7-aminomethyl-7-deazaguanosine34 in tRNA + guanine  (intracellular)
   Genes: MetaCyc_GHLS_652_MONOMER

166. MNXR24120_i, EC 2.4.99.17
   2 H(+) + an epoxyqueuosine34 in tRNA + adenine + L-methionine zwitterion ⇌ a 7-aminomethyl-7-deazaguanosine34 in tRNA + S-adenosyl-L-methionine  (intracellular)
   Genes: MetaCyc_GHLS_653_MONOMER

167. MNXR49040_i, EC 2.8.1.6
   H(+) + biotin + 2 5'-deoxyadenosine + 2 L-methionine zwitterion + an unsulfurated sulfur acceptor ⇌ dethiobiotin(1-) + 2 S-adenosyl-L-methionine + S-sulfanyl-[acceptor]  (intracellular)
   Genes: MetaCyc_GHLS_3167_MONOMER

168. MNXR49618_i
   an L-cysteine desulfurase + S-sulfanyl-[acceptor] ⇌ an [L-cysteine desulfurase]-S-sulfanyl-L-cysteine + a sulfur acceptor  (intracellular)
   Genes: MetaCyc_GHLS_5738_MONOMER or MetaCyc_GHLS_5832_MONOMER or MetaCyc_GHLS_6043_MONOMER or MetaCyc_GHLS_2307_MONOMER

169. MNXR22265_i
   AMP + an L-cysteine desulfurase + a thiocarboxy-adenylated-[ThiS-Protein] ⇌ an [L-cysteine desulfurase]-S-sulfanyl-L-cysteine + a carboxy-adenylated-[ThiS sulfur-carrier protein]  (intracellular)

170. MNXR24160_i, EC 2.8.1.7
   L-cysteine zwitterion + an L-cysteine desulfurase ⇌ L-alanine zwitterion + an [L-cysteine desulfurase]-S-sulfanyl-L-cysteine  (intracellular)
   Genes: MetaCyc_GHLS_5738_MONOMER or MetaCyc_GHLS_5832_MONOMER or MetaCyc_GHLS_6043_MONOMER or MetaCyc_GHLS_2307_MONOMER

171. MNXR22178_i, EC 2.8.1.11
   a carboxy-adenylated small subunit of molybdopterin synthase + an [L-cysteine desulfurase]-S-sulfanyl-L-cysteine ⇌ a thiocarboxylated small subunit of molybdopterin synthase + AMP + an L-cysteine desulfurase  (intracellular)

172. MNXR63500_i, EC 2.8.1.12
   2 a small subunit of molybdopterin synthase + molybdopterin(3-) ⇌ 2 a thiocarboxylated small subunit of molybdopterin synthase + precursor Z + H2O  (intracellular)
   Genes: MetaCyc_GHLS_7048_MONOMER or MetaCyc_GHLS_2015_MONOMER or MetaCyc_GHLS_2016_MONOMER

173. MNXR9544_i, EC 4.1.99.18
   diphosphate(3-) + precursor Z ⇌ GTP  (intracellular)
   Genes: MetaCyc_GHLS_7049_MONOMER

174. MNXR62633_i, EC 2.8.1.7
   H(+) + L-cysteine zwitterion + a sulfur acceptor ⇌ L-alanine zwitterion + S-sulfanyl-[acceptor]  (intracellular)
   Genes: MetaCyc_GHLS_5738_MONOMER or MetaCyc_GHLS_5832_MONOMER or MetaCyc_GHLS_6043_MONOMER or MetaCyc_GHLS_2307_MONOMER

175. MNXR49860_i, EC 2.8.1.-
   H(+) + S-adenosyl-L-homocysteine + 5'-deoxyadenosine + L-methionine zwitterion + an unsulfurated sulfur acceptor + 2-methylthio-N-6-isopentyl adenosine-37 tRNA ⇌ 2 S-adenosyl-L-methionine + N-6-isopentyl adenosine-37 tRNA + S-sulfanyl-[acceptor]  (intracellular)
   Genes: MetaCyc_GHLS_2909_MONOMER

176. MNXR57577_i, EC 4.1.99.17
   3 H(+) + 5'-deoxyadenosine + formate + L-methionine zwitterion + 4-amino-2-methyl-5-phosphonatomethylpyrimidine(2-) + carbon monoxide ⇌ S-adenosyl-L-methionine + 5-amino-1-(5-phosphonato-D-ribosyl)imidazol-3-ium  (intracellular)
   Genes: MetaCyc_GHLS_1186_MONOMER

177. MNXR49698_i, EC 2.1.1.-
   S-adenosyl-L-homocysteine + a methylated methyl acceptor ⇌ S-adenosyl-L-methionine + a demethylated methyl acceptor  (intracellular)

178. MNXR57541_i, EC 2.1.1.221
   H(+) + S-adenosyl-L-homocysteine + N1-methylguanine9 in tRNA ⇌ guanine9 in tRNA + S-adenosyl-L-methionine  (intracellular)
   Genes: MetaCyc_GHLS_1034_MONOMER

179. MNXR57540_i, EC 2.1.1.228
   H(+) + S-adenosyl-L-homocysteine + N1-methylguanine37 in tRNA ⇌ guanine37 in tRNA + S-adenosyl-L-methionine  (intracellular)
   Genes: MetaCyc_GHLS_1034_MONOMER

180. MNXR23725_i, EC 2.1.1.64
   H(+) + S-adenosyl-L-homocysteine + ubiquinol-10 ⇌ S-adenosyl-L-methionine + 3-demethylubiquinol-10  (intracellular)
   Genes: MetaCyc_GHLS_5095_MONOMER or MetaCyc_GHLS_1000_MONOMER

181. MNXR1632_i, EC 2.1.1.64
   H(+) + S-adenosyl-L-homocysteine + ubiquinol-8 ⇌ S-adenosyl-L-methionine + 3-demethylubiquinol-8  (intracellular)
   Genes: MetaCyc_GHLS_5523_MONOMER or MetaCyc_GHLS_192_MONOMER or MetaCyc_GHLS_5095_MONOMER or MetaCyc_GHLS_1000_MONOMER

182. MNXR62055_i, EC 1.14.-.-
   H2O + 3-demethylubiquinol-8 + an oxidized electron acceptor ⇌ 5-methoxy-2-methyl-3-octaprenylhydroquinone + AH2 + dioxygen  (intracellular)

183. MNXR36762_i, EC 2.1.1.201
   H(+) + 5-methoxy-2-methyl-3-octaprenylhydroquinone + S-adenosyl-L-homocysteine ⇌ S-adenosyl-L-methionine + 6-methoxy-2-octaprenylhydroquinone  (intracellular)
   Genes: MetaCyc_GHLS_6785_MONOMER or MetaCyc_GHLS_7511_MONOMER or MetaCyc_GHLS_2640_MONOMER

184. MNXR36761_i, EC 1.14.13.-
   H2O + NADP(+) + 6-methoxy-2-octaprenylhydroquinone ⇌ H(+) + 2-methoxy-6-(all-trans-octaprenyl)phenol + dioxygen + NADPH  (intracellular)

185. MNXR55404_i, EC 1.14.14.5
   H(+) + H2O + glycolaldehyde + flavin mononucleotide + HSO(3)(-) ⇌ 2-hydroxyethane-1-sulfonate + FMNH2 + dioxygen  (intracellular)
   Genes: MetaCyc_GHLS_3723_MONOMER or MetaCyc_GHLS_4948_MONOMER or MetaCyc_GHLS_4951_MONOMER or MetaCyc_GHLS_5174_MONOMER or MetaCyc_GHLS_6028_MONOMER or MetaCyc_GHLS_1567_MONOMER or MetaCyc_GHLS_7167_MONOMER or MetaCyc_GHLS_7585_MONOMER or MetaCyc_GHLS_7797_MONOMER

186. MNXR55407_i, EC 1.14.14.5
   H(+) + butanal + H2O + flavin mononucleotide + HSO(3)(-) ⇌ FMNH2 + dioxygen + butane-1-sulfonate  (intracellular)

187. MNXR62101_i, EC 1.16.8.1
   3 H(+) + flavin mononucleotide + 2 cob(I)yrinate a,c-diamide ⇌ FMNH2 + 2 cob(II)yrinic acid a,c diamide(4-)  (intracellular)
   Genes: MetaCyc_GHLS_759_MONOMER

188. MNXR63614_i, EC 6.3.5.11
   2 H2O + 2 ATP + 2 L-glutamine zwitterion + cobyrinate ⇌ 3 H(+) + 2 ADP + 2 L-glutamate + 2 phosphate + cob(II)yrinic acid a,c diamide(4-)  (intracellular)
   Genes: MetaCyc_GHLS_7821_MONOMER or MetaCyc_GHLS_3419_MONOMER or MetaCyc_GHLS_2661_MONOMER

189. MNXR37935_i, EC 6.3.2.17
   a 5,10-methylene-tetrahydrofolate + ATP + L-glutamate ⇌ a 5,10-methylene-tetrahydrofolate + ADP + phosphate  (intracellular)
   Genes: MetaCyc_GHLS_5540_MONOMER

190. MNXR37110_i, EC 6.3.2.17
   ATP + an N10-formyl-tetrahydrofolate + L-glutamate ⇌ ADP + an N10-formyl-tetrahydrofolate + phosphate  (intracellular)
   Genes: MetaCyc_GHLS_5540_MONOMER

191. MNXR22733_i, EC 3.5.4.9
   5,10-methenyl-tetrahydropteroyl-[γ-Glu](n) + H2O ⇌ an N10-formyl-tetrahydrofolate  (intracellular)
   Genes: MetaCyc_GHLS_2321_MONOMER

192. MNXR37108_i, EC 6.3.2.17
   a tetrahydrofolate-glutamate + ATP + L-glutamate ⇌ a tetrahydrofolate-glutamate + ADP + phosphate  (intracellular)
   Genes: MetaCyc_GHLS_5540_MONOMER

193. dTDP-4-amino-4,6-dideoxy-D-galactose:2-oxoglutarate aminotransferase (MNXR33700_i), EC 2.6.1.-, 2.6.1.59
   dTDP-4-amino-4,6-dideoxy-D-galactose + 2-oxoglutarate ⇌ dTDP-4-dehydro-6-deoxy-alpha-D-glucose + L-glutamate  (intracellular)
   Genes: MetaCyc_GHLS_158_MONOMER
   KEGG R04438

194. MNXR62712_i, EC 2.6.1.-
   H(+) + 2-oxoglutarate + an aminated amine donor ⇌ L-glutamate + a deaminated amine donor  (intracellular)

195. MNXR61606_i, EC 2.6.1.57
   2-oxoglutarate + aromatic amino acid ⇌ L-glutamate + an aromatic oxo-acid  (intracellular)
   Genes: MetaCyc_GHLS_5089_MONOMER or MetaCyc_GHLS_2417_MONOMER

196. L-Lysine:2-oxoglutarate 6-aminotransferase (MNXR33709_i), EC 2.6.1.36
   2-oxoglutarate + L-lysinium(1+) ⇌ allysine zwitterion + L-glutamate  (intracellular)
   KEGG R00457

197. Alkanal,reduced-FMN:oxygen oxidoreductase (1-hydroxylating, luminescing) (MNXR59497_i), EC 1.14.14.3
   2 H(+) + H2O + hnu + flavin mononucleotide + fatty acid anion ⇌ FMNH2 + aldehyde + dioxygen  (intracellular)
   Genes: MetaCyc_GHLS_4831_MONOMER or MetaCyc_GHLS_6944_MONOMER
   KEGG R03536

198. MNXR63782_i, EC 1.4.3.4
   H2O + dioxygen + monoamine ⇌ hydrogen peroxide + aldehyde + an alkylamine  (intracellular)
   Genes: MetaCyc_GHLS_6913_MONOMER or MetaCyc_GHLS_6917_MONOMER

199. Aldehyde:oxygen oxidoreductase (MNXR7225_i), EC 1.2.3.1
   H2O + aldehyde + dioxygen ⇌ H(+) + hydrogen peroxide + fatty acid anion  (intracellular)
   Genes: MetaCyc_GHLS_766_MONOMER
   KEGG R00635

200. Acyl phosphate phosphohydrolase (MNXR6741_i), EC 3.6.1.7
   H(+) + fatty acid anion + phosphate ⇌ acyl monophosphate + H2O  (intracellular)
   Genes: MetaCyc_GHLS_3523_MONOMER
   KEGG R00539